Solute transport > carrier-mediated transport > ZIP family
Ananas comosus, MapMan bin assignment (PLAZA 5.0)

Identifier: 24.2.11
Parent bin: Solute transport > carrier-mediated transport
Child terms with annotated genes: Solute transport > carrier-mediated transport > ZIP family > metal cation transporter (ZIP) (31); Solute transport > carrier-mediated transport > ZIP family > metal cation transporter (ZIP13) (1); Solute transport > carrier-mediated transport > ZIP family > metal cation transporter (IAR) (1); Solute transport > carrier-mediated transport > ZIP family > metal cation transporter (ZTP) (1)

Solute transport > carrier-mediated transport > ZIP family > metal cation transporter (ZIP) (31):
- Aco002080
- Aco003786
- Aco007460
- Aco009919
- Aco015217
- Aco015218
- Aco015219
- Aco016222
- Aco016703
- Aco017494
- Aco018327
- Aco019086
- Aco020398
- Aco021129
- Aco021637
- Aco024920
- Aco025394
- Aco030309
- Aco031414
- Aco031815
- LOC109705804 (zinc transporter 10-like)
- LOC109709569 (zinc transporter 1)
- LOC109709735 (zinc transporter 6)
- LOC109711055 (zinc transporter 7-like)
- LOC109712417 (fe(2+) transport protein 1-like)
- LOC109712792 (zinc transporter 10-like)
- LOC109714863 (fe(2+) transport protein 1-like)
- LOC109718848 (zinc transporter 8-like)
- LOC109719411 (zinc transporter 2-like)
- LOC109719678 (zinc transporter 8-like)
- LOC109724866 (zinc transporter 4-like)

Solute transport > carrier-mediated transport > ZIP family > metal cation transporter (ZIP13) (1):
- LOC109727797 (putative zinc transporter At3g08650)

Solute transport > carrier-mediated transport > ZIP family > metal cation transporter (IAR) (1):
Aco001363

Solute transport > carrier-mediated transport > ZIP family > metal cation transporter (ZTP) (1):
- LOC109725191 (zinc transporter ZTP29)
